# Carbohydrate metabolism > nucleotide sugar biosynthesis > UDP-N-acetylglucosamine biosynthesis > de novo biosynthesis > N-acetylglucosamine-phosphate mutase

Organism: Marchantia polymorpha
Source: MapMan bin assignment (MapMan store resource 538)

Genes assigned to this bin (1):
- mapoly0074s0077

Identifier: 3.13.9.1.3
Parent bin: Carbohydrate metabolism > nucleotide sugar biosynthesis > UDP-N-acetylglucosamine biosynthesis > de novo biosynthesis
